Organism: Mycolicibacterium chitae. Proteins placed by automatic annotation (unreviewed entries).

Sub-pathway: D-glyceraldehyde 3-phosphate and glycerone phosphate from D-glucose
Step 2 of 4: glucose-6-phosphate isomerase (EC 5.3.1.9). Genes: pgi_1 (NCTC10485_00828, A0A3S4S6B8), pgi_2 (NCTC10485_02146, A0A448I693)
  alpha-D-glucose 6-phosphate = beta-D-fructose 6-phosphate [RHEA:11816]
Step 3 of 4: 6-phosphofructokinase (EC 2.7.1.11); tagatose-6-phosphate kinase (EC 2.7.1.144). Genes: pfkA (NCTC10485_03095, A0A448I8N9)
  beta-D-fructose 6-phosphate + ATP = beta-D-fructose 1,6-bisphosphate + ADP + H(+) [RHEA:16109]
  D-tagatofuranose 6-phosphate + ATP = D-tagatofuranose 1,6-bisphosphate + ADP + H(+) [RHEA:12420]
Step 4 of 4: fructose-bisphosphate aldolase (EC 4.1.2.13). Genes: fba (NCTC10485_04235, A0A448IC26)
  beta-D-fructose 1,6-bisphosphate = D-glyceraldehyde 3-phosphate + dihydroxyacetone phosphate [RHEA:14729]

Sub-pathway: D-glyceraldehyde 3-phosphate from glycerone phosphate
Step 1 of 1: triose-phosphate isomerase (EC 5.3.1.1). Genes: tpiA (NCTC10485_02639, A0A3S4RE86)
  D-glyceraldehyde 3-phosphate = dihydroxyacetone phosphate [RHEA:18585]

Sub-pathway: pyruvate from D-glyceraldehyde 3-phosphate
Step 2 of 5: phosphoglycerate kinase (EC 2.7.2.3). Genes: pgk (NCTC10485_02640, A0A3S4S9U8)
  (2R)-3-phosphoglycerate + ATP = (2R)-3-phospho-glyceroyl phosphate + ADP [RHEA:14801]
Step 3 of 5: phosphoglycerate mutase (2,3-diphosphoglycerate-dependent) (EC 5.4.2.11); phosphoglycerate mutase (2,3-diphosphoglycerate-independent) (EC 5.4.2.12). Genes: gpmA (NCTC10485_04068, A0A448IBC9)
  (2R)-2-phosphoglycerate = (2R)-3-phosphoglycerate [RHEA:15901]
Step 4 of 5: phosphopyruvate hydratase (EC 4.2.1.11). Genes: eno (NCTC10485_00919, A0A3S4RAZ1)
  (2R)-2-phosphoglycerate = phosphoenolpyruvate + H2O [RHEA:10164]
Step 5 of 5: pyruvate kinase (EC 2.7.1.40). Genes: pyk_1 (NCTC10485_01982, A0A3S4RGC8), pyk_2 (NCTC10485_02523, A0A3S4S9N5)
  pyruvate + ATP = phosphoenolpyruvate + ADP + H(+) [RHEA:18157]

Not placed at a step:
Other members. Genes: NCTC10485_03208 (A0A448I8X3)

Pathway: glycolysis (carbohydrate degradation) in Mycolicibacterium chitae.
